One subsystem of Path2Models BMID000000141435, a genome-scale metabolic model of Leishmania infantum JPCM5: 1 reaction and 1 gene.
The model assigns no subsystems; reactions are grouped by the KEGG pathway of their KEGG reaction, so a group may be only a fragment of its pathway. Arrows are two-way because the pipeline did not curate directions.

reaction | equation | compartment | EC | gene rule | PMID
(S)-3-Hydroxybutanoyl-CoA hydro-lyase | H2O + crotonoyl-CoA(4-) <=> (S)-3-hydroxybutanoyl-CoA(4-) | intracellular | 4.2.1.-, 4.2.1.116, 4.2.1.17, 4.2.1.55 | LINJ_29_2420 | -

Subsystem: Aminobenzoate degradation